Organism: Qipengyuania oceanensis. Proteins placed by automatic annotation (unreviewed entries).

Sub-pathway: L-seryl-tRNA(Sec) from L-serine and tRNA(Sec)
Step 1 of 1: serine--tRNA ligase (EC 6.1.1.11). Genes: serS (GRI48_04565, A0A844YDN5)
  tRNA(Ser) + L-serine + ATP = L-seryl-tRNA(Ser) + AMP + diphosphate + H(+) [RHEA:12292]
  tRNA(Sec) + L-serine + ATP = L-seryl-tRNA(Sec) + AMP + diphosphate + H(+) [RHEA:42580]

Pathway: selenocysteinyl-tRNA(Sec) biosynthesis (aminoacyl-trna biosynthesis) in Qipengyuania oceanensis.
